UDP-alpha-D-glucuronate biosynthesis in Pseudomonas protegens Pf-5

Class: Nucleotide-sugar biosynthesis. Proteins placed by automatic annotation (unreviewed entries).

Sub-pathway: UDP-alpha-D-glucuronate from UDP-alpha-D-glucose
Step 1 of 1: UDP-glucose 6-dehydrogenase (EC 1.1.1.22). Genes: PFL_3078 (Q4KC49), PFL_3050 (Q4KC77)
  UDP-alpha-D-glucose + 2 NAD(+) + H2O = UDP-alpha-D-glucuronate + 2 NADH + 3 H(+) [RHEA:23596]
